D-ribose degradation in Streptomyces scabiei 87.22

Class: Carbohydrate metabolism. Proteins placed by automatic annotation (unreviewed entries).

Sub-pathway: D-ribose 5-phosphate from beta-D-ribopyranose
Step 2 of 2: ribokinase (EC 2.7.1.15). Genes: rbsK (SCAB_58701, C9Z5Q8), rbsK (SCAB_13251, C9Z855)
  D-ribose + ATP = D-ribose 5-phosphate + ADP + H(+) [RHEA:13697]
